Target: TBC1D30
Organism: Homo sapiens
Evidence: text mining, prediction, high-throughput screens or automatic expansion of pathway diagrams; not curated as such by hand
Identifier: Q9Y2I9
Protein name: TBC1 domain family member 30

Text-mined or predicted regulation:
Transcription factors without a cited paper, each regulates transcription of TBC1D30: CEBPA, CTCF, ESR1, FOXA1, GATA2, GATA3, PRDM14, STAT1, TAL1, TFAP2C [PAZAR, DoRothEA confidence D]; HOXB13, KMT2A, PCGF2, ZNF217 [ReMap, DoRothEA confidence D]; NR5A2 [ARACNe-GTEx, ReMap, DoRothEA confidence C]

Intercellular roles and location: intracellular, plasma membrane